Organism: Nonomuraea zeae. Proteins placed by automatic annotation (unreviewed entries).

Member: D-alanine--D-alanine ligase (EC 6.3.2.4). Genes: ddl (ETD85_30560, A0A5S4GBV4), ddl (ETD85_34220, A0A5S4GR38)
  2 D-alanine + ATP = D-alanyl-D-alanine + ADP + phosphate + H(+) [RHEA:11224]
Member: UDP-N-acetylmuramate dehydrogenase (EC 1.3.1.98). Genes: murB (ETD85_25270, A0A5S4GF27)
  UDP-N-acetyl-alpha-D-muramate + NADP(+) = UDP-N-acetyl-3-O-(1-carboxyvinyl)-alpha-D-glucosamine + NADPH + H(+) [RHEA:12248]
Member: glutamate racemase (EC 5.1.1.3). Genes: murI (ETD85_07090, A0A5S4GXS6)
  L-glutamate = D-glutamate [RHEA:12813]
Member: UDP-N-acetylmuramoyl-L-alanine--D-glutamate ligase (EC 6.3.2.9). Genes: murD (ETD85_50450, A0A5S4FM55)
  UDP-N-acetyl-alpha-D-muramoyl-L-alanine + D-glutamate + ATP = UDP-N-acetyl-alpha-D-muramoyl-L-alanyl-D-glutamate + ADP + phosphate + H(+) [RHEA:16429]
Member: UDP-N-acetylglucosamine 1-carboxyvinyltransferase (EC 2.5.1.7). Genes: murA (ETD85_51320, A0A5S4FK53), murA (ETD85_57845, A0A5S4FTH8)
  phosphoenolpyruvate + UDP-N-acetyl-alpha-D-glucosamine = UDP-N-acetyl-3-O-(1-carboxyvinyl)-alpha-D-glucosamine + phosphate [RHEA:18681]
Member: UDP-N-acetylmuramate--L-alanine ligase (EC 6.3.2.8). Genes: murC (ETD85_50435, A0A5S4FMZ7)
  UDP-N-acetyl-alpha-D-muramate + L-alanine + ATP = UDP-N-acetyl-alpha-D-muramoyl-L-alanine + ADP + phosphate + H(+) [RHEA:23372]
Member: UDP-N-acetylmuramoyl-L-alanyl-D-glutamate--2,6-diaminopimelate ligase (EC 6.3.2.13). Genes: murE (ETD85_33875, A0A5S4G7H7)
  UDP-N-acetyl-alpha-D-muramoyl-L-alanyl-D-glutamate + meso-2,6-diaminopimelate + ATP = UDP-N-acetyl-alpha-D-muramoyl-L-alanyl-gamma-D-glutamyl-meso-2,6-diaminopimelate + ADP + phosphate + H(+) [RHEA:23676]
Member: UDP-N-acetylmuramoyl-tripeptide--D-alanyl-D-alanine ligase (EC 6.3.2.10). Genes: murF (ETD85_33870, A0A5S4G7X8)
  D-alanyl-D-alanine + UDP-N-acetyl-alpha-D-muramoyl-L-alanyl-gamma-D-glutamyl-meso-2,6-diaminopimelate + ATP = UDP-N-acetyl-alpha-D-muramoyl-L-alanyl-gamma-D-glutamyl-meso-2,6-diaminopimeloyl-D-alanyl-D-alanine + ADP + phosphate + H(+) [RHEA:28374]
Member: phospho-N-acetylmuramoyl-pentapeptide-transferase (EC 2.7.8.13). Genes: mraY (ETD85_50455, A0A5S4FM52)
  UDP-N-acetyl-alpha-D-muramoyl-L-alanyl-gamma-D-glutamyl-meso-2,6-diaminopimeloyl-D-alanyl-D-alanine + di-trans,octa-cis-undecaprenyl phosphate = di-trans,octa-cis-undecaprenyl diphospho-N-acetyl-alpha-D-muramoyl-L-alanyl-D-glutamyl-meso-2,6-diaminopimeloyl-D-alanyl-D-alanine + UMP [RHEA:28386]
Member: undecaprenyldiphospho-muramoylpentapeptide beta-N-acetylglucosaminyltransferase (EC 2.4.1.227). Genes: murG (ETD85_50440, A0A5S4FMC8), murG (ETD85_10435, A0A5S4GUJ5)
  di-trans,octa-cis-undecaprenyl diphospho-N-acetyl-alpha-D-muramoyl-L-alanyl-D-glutamyl-meso-2,6-diaminopimeloyl-D-alanyl-D-alanine + UDP-N-acetyl-alpha-D-glucosamine = di-trans,octa-cis-undecaprenyl diphospho-[N-acetyl-alpha-D-glucosaminyl-(1->4)]-N-acetyl-alpha-D-muramoyl-L-alanyl-D-glutamyl-meso-2,6-diaminopimeloyl-D-alanyl-D-alanine + UDP + H(+) [RHEA:31227]
Member: lipid II isoglutaminyl synthase (glutamine-hydrolyzing) (EC 6.3.5.13); glutaminase (EC 3.5.1.2). Genes: gatD (ETD85_47035, A0A5S4GDI4)
  beta-D-GlcNAc-(1->4)-Mur2Ac(oyl-L-Ala-gamma-D-Glu-L-Lys-D-Ala-D-Ala)-di-trans,octa-cis-undecaprenyl diphosphate + L-glutamine + ATP + H2O = beta-D-GlcNAc-(1->4)-Mur2Ac(oyl-L-Ala-D-isoglutaminyl-L-Lys-D-Ala-D-Ala)-di-trans,octa-cis-undecaprenyl diphosphate + L-glutamate + ADP + phosphate + H(+) [RHEA:57928]
  L-glutamine + H2O = L-glutamate + NH4(+) [RHEA:15889]
Member: lipid II isoglutaminyl synthase (glutamine-hydrolyzing) (EC 6.3.5.13). Genes: murT (ETD85_47040, A0A5S4FVL1)
  beta-D-GlcNAc-(1->4)-Mur2Ac(oyl-L-Ala-gamma-D-Glu-L-Lys-D-Ala-D-Ala)-di-trans,octa-cis-undecaprenyl diphosphate + L-glutamine + ATP + H2O = beta-D-GlcNAc-(1->4)-Mur2Ac(oyl-L-Ala-D-isoglutaminyl-L-Lys-D-Ala-D-Ala)-di-trans,octa-cis-undecaprenyl diphosphate + L-glutamate + ADP + phosphate + H(+) [RHEA:57928]
  beta-D-GlcNAc-(1->4)-Mur2Ac(oyl-L-Ala-gamma-D-O-P-Glu-L-Lys-D-Ala-D-Ala)-di-trans,octa-cis-undecaprenyl diphosphate + NH4(+) = beta-D-GlcNAc-(1->4)-Mur2Ac(oyl-L-Ala-D-isoglutaminyl-L-Lys-D-Ala-D-Ala)-di-trans,octa-cis-undecaprenyl diphosphate + phosphate + H(+) [RHEA:57932]
  beta-D-GlcNAc-(1->4)-Mur2Ac(oyl-L-Ala-gamma-D-Glu-L-Lys-D-Ala-D-Ala)-di-trans,octa-cis-undecaprenyl diphosphate + ATP = beta-D-GlcNAc-(1->4)-Mur2Ac(oyl-L-Ala-gamma-D-O-P-Glu-L-Lys-D-Ala-D-Ala)-di-trans,octa-cis-undecaprenyl diphosphate + ADP [RHEA:59488]
Other members. Genes: ETD85_55425 (A0A5S4FDK2), ETD85_55200 (A0A5S4FE03), ETD85_50705 (A0A5S4FLC4), ETD85_33035 (A0A5S4G9X1), murJ (ETD85_30600, A0A5S4GAD6), ETD85_30005 (A0A5S4GC82), ETD85_28395 (A0A5S4GCF8), ETD85_23005 (A0A5S4GHE1), ETD85_17055 (A0A5S4GN76)

Pathway: peptidoglycan biosynthesis (cell wall biogenesis) in Nonomuraea zeae.
